Hypericibacter-adhaerens (paromita98/RECONSTRUCTION-OF-GENOME-SCALE-METABOLIC-MODEL), a genome-scale metabolic model of Hypericibacter adhaerens: subsystems with one or two reactions (part 4 of 5)

glycine betaine biosynthesis II (Gram-positive bacteria)
- H2O + Betaine aldehyde + NAD => 2 H+ + NADH + BET in the cytosol. p-cumic alcohol:NAD+ oxidoreductase (EC 1.2.1.8), encoded by NZ_CP042582_1_1089414_1090823 or NZ_CP042582_1_1413694_1412096 or NZ_CP042582_1_1453657_1452206 or NZ_CP042582_1_1775214_1776785 or NZ_CP042582_1_1793928_1795355 or NZ_CP042582_1_1814470_1816086 or NZ_CP042582_1_1991479_1992948 or NZ_CP042582_1_2165644_2167269 or NZ_CP042582_1_2425901_2427379 or NZ_CP042582_1_2951453_2950017 or NZ_CP042582_1_2959219_2960829 or NZ_CP042582_1_2965635_2967062 or NZ_CP042582_1_3060313_3058838 or NZ_CP042582_1_3068223_3069833 or NZ_CP042582_1_3361467_3360052 or NZ_CP042582_1_3796769_3798379 or NZ_CP042582_1_4032008_4030599 or NZ_CP042582_1_4076537_4075089 or NZ_CP042582_1_4292156_4290645 or NZ_CP042582_1_4611159_4609540 or NZ_CP042582_1_4783377_4784972 or NZ_CP042582_1_5062143_5063585 or NZ_CP042582_1_5103618_5102005 or NZ_CP042582_1_5118414_5119880 or NZ_CP042582_1_5119920_5121512 or NZ_CP042582_1_5321901_5320552 or NZ_CP042582_1_5355824_5357293 or NZ_CP042582_1_5752021_5750396 or NZ_CP042582_1_5757628_5759265 or NZ_CP042582_1_714560_713142 or NZ_CP042582_1_716219_714801 or NZ_CP042582_1_722158_720719 or NZ_CP042582_1_869688_871274 or NZ_CP042582_1_957143_958567.
- H2O + Betaine aldehyde + NADP <=> 2 H+ + NADPH + BET in the cytosol. p-Cumic alcohol:NADP+ oxidoreductase (EC 1.2.1.8), encoded by NZ_CP042582_1_1089414_1090823 or NZ_CP042582_1_1413694_1412096 or NZ_CP042582_1_1453657_1452206 or NZ_CP042582_1_1775214_1776785 or NZ_CP042582_1_1793928_1795355 or NZ_CP042582_1_1814470_1816086 or NZ_CP042582_1_1991479_1992948 or NZ_CP042582_1_2165644_2167269 or NZ_CP042582_1_2425901_2427379 or NZ_CP042582_1_2951453_2950017 or NZ_CP042582_1_2959219_2960829 or NZ_CP042582_1_2965635_2967062 or NZ_CP042582_1_3060313_3058838 or NZ_CP042582_1_3068223_3069833 or NZ_CP042582_1_3361467_3360052 or NZ_CP042582_1_3796769_3798379 or NZ_CP042582_1_4032008_4030599 or NZ_CP042582_1_4076537_4075089 or NZ_CP042582_1_4292156_4290645 or NZ_CP042582_1_4611159_4609540 or NZ_CP042582_1_4783377_4784972 or NZ_CP042582_1_5062143_5063585 or NZ_CP042582_1_5103618_5102005 or NZ_CP042582_1_5118414_5119880 or NZ_CP042582_1_5119920_5121512 or NZ_CP042582_1_5321901_5320552 or NZ_CP042582_1_5355824_5357293 or NZ_CP042582_1_5752021_5750396 or NZ_CP042582_1_5757628_5759265 or NZ_CP042582_1_714560_713142 or NZ_CP042582_1_716219_714801 or NZ_CP042582_1_722158_720719 or NZ_CP042582_1_869688_871274 or NZ_CP042582_1_957143_958567.

beta-alanine biosynthesis IV
- H2O + Betaine aldehyde + NAD => 2 H+ + NADH + BET in the cytosol. p-cumic alcohol:NAD+ oxidoreductase (EC 1.2.1.8), encoded by NZ_CP042582_1_1089414_1090823 or NZ_CP042582_1_1413694_1412096 or NZ_CP042582_1_1453657_1452206 or NZ_CP042582_1_1775214_1776785 or NZ_CP042582_1_1793928_1795355 or NZ_CP042582_1_1814470_1816086 or NZ_CP042582_1_1991479_1992948 or NZ_CP042582_1_2165644_2167269 or NZ_CP042582_1_2425901_2427379 or NZ_CP042582_1_2951453_2950017 or NZ_CP042582_1_2959219_2960829 or NZ_CP042582_1_2965635_2967062 or NZ_CP042582_1_3060313_3058838 or NZ_CP042582_1_3068223_3069833 or NZ_CP042582_1_3361467_3360052 or NZ_CP042582_1_3796769_3798379 or NZ_CP042582_1_4032008_4030599 or NZ_CP042582_1_4076537_4075089 or NZ_CP042582_1_4292156_4290645 or NZ_CP042582_1_4611159_4609540 or NZ_CP042582_1_4783377_4784972 or NZ_CP042582_1_5062143_5063585 or NZ_CP042582_1_5103618_5102005 or NZ_CP042582_1_5118414_5119880 or NZ_CP042582_1_5119920_5121512 or NZ_CP042582_1_5321901_5320552 or NZ_CP042582_1_5355824_5357293 or NZ_CP042582_1_5752021_5750396 or NZ_CP042582_1_5757628_5759265 or NZ_CP042582_1_714560_713142 or NZ_CP042582_1_716219_714801 or NZ_CP042582_1_722158_720719 or NZ_CP042582_1_869688_871274 or NZ_CP042582_1_957143_958567.
- H2O + Betaine aldehyde + NADP <=> 2 H+ + NADPH + BET in the cytosol. p-Cumic alcohol:NADP+ oxidoreductase (EC 1.2.1.8), encoded by NZ_CP042582_1_1089414_1090823 or NZ_CP042582_1_1413694_1412096 or NZ_CP042582_1_1453657_1452206 or NZ_CP042582_1_1775214_1776785 or NZ_CP042582_1_1793928_1795355 or NZ_CP042582_1_1814470_1816086 or NZ_CP042582_1_1991479_1992948 or NZ_CP042582_1_2165644_2167269 or NZ_CP042582_1_2425901_2427379 or NZ_CP042582_1_2951453_2950017 or NZ_CP042582_1_2959219_2960829 or NZ_CP042582_1_2965635_2967062 or NZ_CP042582_1_3060313_3058838 or NZ_CP042582_1_3068223_3069833 or NZ_CP042582_1_3361467_3360052 or NZ_CP042582_1_3796769_3798379 or NZ_CP042582_1_4032008_4030599 or NZ_CP042582_1_4076537_4075089 or NZ_CP042582_1_4292156_4290645 or NZ_CP042582_1_4611159_4609540 or NZ_CP042582_1_4783377_4784972 or NZ_CP042582_1_5062143_5063585 or NZ_CP042582_1_5103618_5102005 or NZ_CP042582_1_5118414_5119880 or NZ_CP042582_1_5119920_5121512 or NZ_CP042582_1_5321901_5320552 or NZ_CP042582_1_5355824_5357293 or NZ_CP042582_1_5752021_5750396 or NZ_CP042582_1_5757628_5759265 or NZ_CP042582_1_714560_713142 or NZ_CP042582_1_716219_714801 or NZ_CP042582_1_722158_720719 or NZ_CP042582_1_869688_871274 or NZ_CP042582_1_957143_958567.

dimethylsulfoniopropanoate degradation I (cleavage)
- DMSP => H+ + Acrylate + Methyl sulfide in the cytosol. S,S-Dimethyl-beta-propiothetin dimethyl-sulfide-lyase (EC 4.4.1.3), encoded by NZ_CP042582_1_1329049_1327880 or NZ_CP042582_1_2382037_2380865 or NZ_CP042582_1_5675690_5674518 or NZ_CP042582_1_655489_654335.

3-chlorobenzoate degradation III (via gentisate)
- H+ + O2 + NADH + 3-Hydroxybenzoate => H2O + NAD + Gentisate in the cytosol. 3-hydroxybenzoate,NADH:oxygen oxidoreductase (6-hydroxylating) (EC 1.14.13.24), no gene assigned.

capsiconiate biosynthesis
- NADP + Coniferol <=> H+ + NADPH + Ferulaldehyde in the cytosol. coniferyl alcohol:NADP+ oxidoreductase (EC 1.1.1.195), encoded by NZ_CP042582_1_2697310_2696267 or NZ_CP042582_1_646748_647908.

gentisate degradation I
- O2 + Gentisate => H+ + Maleylpyruvate in the cytosol. Gentisate:oxygen 1,2-oxidoreductase (decyclizing) (EC 1.13.11.4), no gene assigned.
- Maleylpyruvate <=> 3-Fumarylpyruvate in the cytosol. 3-Maleylpyruvate cis-trans-isomerase (EC 5.2.1.4), no gene assigned.

salicylate degradation IV
- O2 + Gentisate => H+ + Maleylpyruvate in the cytosol. Gentisate:oxygen 1,2-oxidoreductase (decyclizing) (EC 1.13.11.4), no gene assigned.

C20 prostanoid biosynthesis
- NADP + PGF2a <=> H+ + NADPH + Prostaglandin D2 in the cytosol. (5Z,13E)-(15S)-9alpha,11alpha,15-trihydroxyprosta-5,13-dienoate:NADP+ 11-oxidoreductase (EC 1.1.1.188), encoded by NZ_CP042582_1_2698347_2697364 or NZ_CP042582_1_4024309_4023365 or NZ_CP042582_1_486108_487091.
- NADP + 11-epi-PGF2a <=> H+ + NADPH + Prostaglandin D2 in the cytosol. 11-epi-Prostaglandin F2alpha:NADP+ 11-oxidoreductase (EC 1.1.1.188), encoded by NZ_CP042582_1_2698347_2697364 or NZ_CP042582_1_4024309_4023365 or NZ_CP042582_1_486108_487091.

D-arabinose degradation IV
- H2O + D-Arabinono-1,4-lactone <=> H+ + D-Arabinonate in the cytosol. D-Arabinono-1,4-lactone lactonohydrolase (EC 3.1.1.30), no gene assigned.
- D-Arabinonate => H2O + 2-Dehydro-3-deoxy-D-xylonate in the cytosol. D-Arabinonate hydro-lyase (EC 4.2.1.5), no gene assigned.

protocatechuate degradation III (para-cleavage pathway)
- H2O + NAD + 2-Hydroxymuconic semialdehyde <=> 2 H+ + NADH + 2-Hydroxymuconate in the cytosol. 2-Hydroxymuconate semialdehyde:NAD+ 6-oxidoreductase (EC 1.2.1.85), encoded by NZ_CP042582_1_1991488_1992942 or NZ_CP042582_1_2425901_2427379 or NZ_CP042582_1_2951513_2950020 or NZ_CP042582_1_2965617_2967059 or NZ_CP042582_1_3060313_3058838 or NZ_CP042582_1_3361470_3360076 or NZ_CP042582_1_4076537_4075089 or NZ_CP042582_1_5062101_5063570 or NZ_CP042582_1_5118402_5119871 or NZ_CP042582_1_5355824_5357293 or NZ_CP042582_1_714560_713142 or NZ_CP042582_1_716219_714801 or NZ_CP042582_1_722155_720719 or NZ_CP042582_1_957143_958567.

4-amino-3-hydroxybenzoate degradation
- H2O + NAD + 2-Hydroxymuconic semialdehyde <=> 2 H+ + NADH + 2-Hydroxymuconate in the cytosol. 2-Hydroxymuconate semialdehyde:NAD+ 6-oxidoreductase (EC 1.2.1.85), encoded by NZ_CP042582_1_1991488_1992942 or NZ_CP042582_1_2425901_2427379 or NZ_CP042582_1_2951513_2950020 or NZ_CP042582_1_2965617_2967059 or NZ_CP042582_1_3060313_3058838 or NZ_CP042582_1_3361470_3360076 or NZ_CP042582_1_4076537_4075089 or NZ_CP042582_1_5062101_5063570 or NZ_CP042582_1_5118402_5119871 or NZ_CP042582_1_5355824_5357293 or NZ_CP042582_1_714560_713142 or NZ_CP042582_1_716219_714801 or NZ_CP042582_1_722155_720719 or NZ_CP042582_1_957143_958567.

2,3-dihydroxybenzoate degradation
- H2O + NAD + 2-Hydroxymuconic semialdehyde <=> 2 H+ + NADH + 2-Hydroxymuconate in the cytosol. 2-Hydroxymuconate semialdehyde:NAD+ 6-oxidoreductase (EC 1.2.1.85), encoded by NZ_CP042582_1_1991488_1992942 or NZ_CP042582_1_2425901_2427379 or NZ_CP042582_1_2951513_2950020 or NZ_CP042582_1_2965617_2967059 or NZ_CP042582_1_3060313_3058838 or NZ_CP042582_1_3361470_3360076 or NZ_CP042582_1_4076537_4075089 or NZ_CP042582_1_5062101_5063570 or NZ_CP042582_1_5118402_5119871 or NZ_CP042582_1_5355824_5357293 or NZ_CP042582_1_714560_713142 or NZ_CP042582_1_716219_714801 or NZ_CP042582_1_722155_720719 or NZ_CP042582_1_957143_958567.

phenylmercury acetate degradation
- H+ + NADPH + Hg2+ => NADP + Hg in the cytosol. Hg:NADP+ oxidoreductase (EC 1.16.1.1), encoded by NZ_CP042582_1_4072642_4071308 or NZ_CP042582_1_5228605_5227193 or NZ_CP042582_1_582552_583841.

L-methionine salvage from L-homocysteine
- Homocysteine + BET => L-Methionine + Dimethylglycine in the cytosol. Trimethylaminoacetate:L-homosysteine S-methyltransferase (EC 2.1.1.5), encoded by NZ_CP042582_1_1840577_1839651.
- 5-Methyltetrahydropteroyltri-L-glutamate + Selenohomocysteine <=> Tetrahydropteroyltri-L-glutamate + Selenomethionine in the cytosol. 5-methyltetrahydropteroyltri-L-glutamate:L-selenohomocysteine Se-methyltransferase (EC 2.1.1.14), no gene assigned.

L-ascorbate biosynthesis III
- H+ + FAD + Sorbitol => FADH2 + L-Sorbose in the cytosol. D-Sorbitol:(acceptor) 1-oxidoreductase (EC 1.1.99.21), no gene assigned.

2-keto-L-gulonate biosynthesis
- H+ + FAD + Sorbitol => FADH2 + L-Sorbose in the cytosol. D-Sorbitol:(acceptor) 1-oxidoreductase (EC 1.1.99.21), no gene assigned.

D-galactose degradation II
- H2O + L-Gulonolactone <=> H+ + Gulonate in the cytosol. L-Gulono-1,4-lactone lactonohydrolase (EC 3.1.1.17), no gene assigned.

naphthalene degradation (aerobic)
- H2O + NAD + Salicylaldehyde <=> 2 H+ + NADH + SALC in the cytosol. salicylaldehyde:NAD+ oxidoreductase (EC 1.2.1.65), encoded by NZ_CP042582_1_2965782_2967065 or NZ_CP042582_1_4076537_4075089 or NZ_CP042582_1_5062155_5063603 or NZ_CP042582_1_5118414_5119880 or NZ_CP042582_1_5355824_5357293 or NZ_CP042582_1_714560_713142 or NZ_CP042582_1_722173_720722.

carbaryl degradation
- H2O + NAD + Salicylaldehyde <=> 2 H+ + NADH + SALC in the cytosol. salicylaldehyde:NAD+ oxidoreductase (EC 1.2.1.65), encoded by NZ_CP042582_1_2965782_2967065 or NZ_CP042582_1_4076537_4075089 or NZ_CP042582_1_5062155_5063603 or NZ_CP042582_1_5118414_5119880 or NZ_CP042582_1_5355824_5357293 or NZ_CP042582_1_714560_713142 or NZ_CP042582_1_722173_720722.

(R,R)-butanediol degradation
- NAD + BDOH <=> H+ + NADH + ACTN in the cytosol. (R,R)-Butane-2,3-diol:NAD+ oxidoreductase (EC 1.1.1.4, 1.1.1.74), encoded by NZ_CP042582_1_2428928_2427897.

(R,R)-butanediol biosynthesis
- NAD + BDOH <=> H+ + NADH + ACTN in the cytosol. (R,R)-Butane-2,3-diol:NAD+ oxidoreductase (EC 1.1.1.4, 1.1.1.74), encoded by NZ_CP042582_1_2428928_2427897.

5-hydroxymethylfurfural degradation
- ATP + CoA + 2-Furoate => PPi + AMP + 2-Furoyl-CoA in the cytosol. 2-Furoate:CoA ligase (AMP-forming) (EC 6.2.1.31), no gene assigned.

furfural degradation
- ATP + CoA + 2-Furoate => PPi + AMP + 2-Furoyl-CoA in the cytosol. 2-Furoate:CoA ligase (AMP-forming) (EC 6.2.1.31), no gene assigned.

cephalosporin C biosynthesis
- Acetyl-CoA + Deacetylcephalosporin C => CoA + Cephalosporin C in the cytosol. acetyl-CoA:deacetylcephalosporin-C O-acetyltransferase (EC 2.3.1.175), no gene assigned.

gallate biosynthesis
- 5-Dehydroquinate => H2O + 3-Dehydroshikimate in the cytosol. 3-Dehydroquinate hydro-lyase (EC 4.2.1.10), no gene assigned.

quinate degradation I
- 5-Dehydroquinate => H2O + 3-Dehydroshikimate in the cytosol. 3-Dehydroquinate hydro-lyase (EC 4.2.1.10), no gene assigned.

heme b biosynthesis IV (Gram-positive bacteria)
- 4 H+ + UroporphyrinogenIII => 4 CO2 + CoproporphyrinogenIII in the cytosol. Uroporphyrinogen-III carboxy-lyase (EC 4.1.1.37), encoded by NZ_CP042582_1_5593018_5594043.
- 4 H+ + UroporphyrinogenI => 4 CO2 + CoproporphyrinogenI in the cytosol. Uroporphyrinogen I carboxy-lyase (EC 4.1.1.37), encoded by NZ_CP042582_1_5593018_5594043.

lanosterol biosynthesis
- Squalene 2,3-oxide => Lanosterol in the cytosol. (S)-2,3-Epoxysqualene mutase (cyclizing, lanosterol-forming) (EC 5.4.99.7), no gene assigned.

mangrove triterpenoid biosynthesis
- Squalene 2,3-oxide <=> Cycloartenol in the cytosol. (S)-2,3-Epoxysqualene mutase (cyclizing, cycloartenol-forming) (EC 5.4.99.8), no gene assigned.

PWY-8028
- Squalene 2,3-oxide <=> Cycloartenol in the cytosol. (S)-2,3-Epoxysqualene mutase (cyclizing, cycloartenol-forming) (EC 5.4.99.8), no gene assigned.

8-amino-7-oxononanoate biosynthesis III
- ATP + CoA + Pimelate => PPi + H+ + AMP + Pimeloyl-CoA in the cytosol. 6-Carboxyhyxanoate:CoA ligase (AMP-forming) (EC 6.2.1.14), encoded by NZ_CP042582_1_1915721_1917781 or NZ_CP042582_1_2282601_2279932 or NZ_CP042582_1_5336386_5334332.
- H+ + L-Alanine + Pimeloyl-CoA => CO2 + CoA + 8-Amino-7-oxononanoate in the cytosol. 6-Carboxyhexanoyl-CoA:L-alanine C-carboxyhexanoyltransferase (decarboxylating) (EC 2.3.1.47), encoded by NZ_CP042582_1_1117429_1118562 or NZ_CP042582_1_2678532_2679731.

8-amino-7-oxononanoate biosynthesis II
- H+ + L-Alanine + Pimeloyl-CoA => CO2 + CoA + 8-Amino-7-oxononanoate in the cytosol. 6-Carboxyhexanoyl-CoA:L-alanine C-carboxyhexanoyltransferase (decarboxylating) (EC 2.3.1.47), encoded by NZ_CP042582_1_1117429_1118562 or NZ_CP042582_1_2678532_2679731.

thiamine diphosphate biosynthesis III (Staphylococcus)
- 4-Methyl-5--2-phosphoethyl-thiazole + 4-Amino-2-methyl-5-diphosphomethylpyrimidine => PPi + Thiamine phosphate in the cytosol. 2-methyl-4-amino-5-hydroxymethylpyrimidine-diphosphate:4-methyl-5-(2-phosphoethyl)-thiazole 2-methyl-4-aminopyridine-5-methenyltransferase (EC 2.5.1.3), no gene assigned.
- H+ + 4-Amino-2-methyl-5-diphosphomethylpyrimidine + 2-(2-Carboxy-4-methylthiazol-5-yl)ethyl phosphate => PPi + CO2 + Thiamine phosphate in the cytosol. thiamine-phosphate diphosphorylase (EC 2.5.1.3), no gene assigned.

thiamine diphosphate biosynthesis IV (eukaryotes)
- 4-Methyl-5--2-phosphoethyl-thiazole + 4-Amino-2-methyl-5-diphosphomethylpyrimidine => PPi + Thiamine phosphate in the cytosol. 2-methyl-4-amino-5-hydroxymethylpyrimidine-diphosphate:4-methyl-5-(2-phosphoethyl)-thiazole 2-methyl-4-aminopyridine-5-methenyltransferase (EC 2.5.1.3), no gene assigned.
- H+ + 4-Amino-2-methyl-5-diphosphomethylpyrimidine + 2-(2-Carboxy-4-methylthiazol-5-yl)ethyl phosphate => PPi + CO2 + Thiamine phosphate in the cytosol. thiamine-phosphate diphosphorylase (EC 2.5.1.3), no gene assigned.

thiamine salvage IV (yeast)
- 4-Methyl-5--2-phosphoethyl-thiazole + 4-Amino-2-methyl-5-diphosphomethylpyrimidine => PPi + Thiamine phosphate in the cytosol. 2-methyl-4-amino-5-hydroxymethylpyrimidine-diphosphate:4-methyl-5-(2-phosphoethyl)-thiazole 2-methyl-4-aminopyridine-5-methenyltransferase (EC 2.5.1.3), no gene assigned.
- H+ + 4-Amino-2-methyl-5-diphosphomethylpyrimidine + 2-(2-Carboxy-4-methylthiazol-5-yl)ethyl phosphate => PPi + CO2 + Thiamine phosphate in the cytosol. thiamine-phosphate diphosphorylase (EC 2.5.1.3), no gene assigned.

galactitol degradation
- ATP + D-Tagatose 6-phosphate => H+ + ADP + D-Tagatose 1,6-biphosphate in the cytosol. ATP:D-tagatose-6-phosphate 1-phosphotransferase (EC 2.7.1.11), encoded by NZ_CP042582_1_4424311_4423241.

lactose and galactose degradation I
- ATP + D-Tagatose 6-phosphate => H+ + ADP + D-Tagatose 1,6-biphosphate in the cytosol. ATP:D-tagatose-6-phosphate 1-phosphotransferase (EC 2.7.1.11), encoded by NZ_CP042582_1_4424311_4423241.

fructose degradation
- ATP + D-Tagatose 6-phosphate => H+ + ADP + D-Tagatose 1,6-biphosphate in the cytosol. ATP:D-tagatose-6-phosphate 1-phosphotransferase (EC 2.7.1.11), encoded by NZ_CP042582_1_4424311_4423241.

N-acetyl-D-galactosamine degradation
- ATP + D-Tagatose 6-phosphate => H+ + ADP + D-Tagatose 1,6-biphosphate in the cytosol. ATP:D-tagatose-6-phosphate 1-phosphotransferase (EC 2.7.1.11), encoded by NZ_CP042582_1_4424311_4423241.

D-galactosamine and N-acetyl-D-galactosamine degradation
- ATP + D-Tagatose 6-phosphate => H+ + ADP + D-Tagatose 1,6-biphosphate in the cytosol. ATP:D-tagatose-6-phosphate 1-phosphotransferase (EC 2.7.1.11), encoded by NZ_CP042582_1_4424311_4423241.

indolmycin biosynthesis
- L-Glutamate5-semialdehyde => H2O + H+ + 1-Pyrroline-5-carboxylate in the cytosol. L-glutamate 5-semialdehyde dehydratase (spontaneous), no gene assigned.

phytate degradation I
- H2O + Phytate => Phosphate + H+ + Inositol 1,2,3,5,6-pentakisphosphate in the cytosol. myo-inositol-hexakisphosphate 4-phosphohydrolase (EC 3.1.3.62, 3.1.3.26), encoded by NZ_CP042582_1_4198372_4200036 or NZ_CP042582_1_605637_607223.
- H2O + Phytate => Phosphate + 6 H+ + (1R,2R,3S,4R,5S,6S)-6-hydroxycyclohexane-1,2,3,4,5-pentayl pentakis(phosphate) in the cytosol. myo-inositol-hexakisphosphate 4-phosphohydrolase (EC 3.1.3.62, 3.1.3.26), encoded by NZ_CP042582_1_4198372_4200036 or NZ_CP042582_1_605637_607223.

phytate degradation II
- H2O + Phytate => Phosphate + H+ + Inositol 1,2,3,5,6-pentakisphosphate in the cytosol. myo-inositol-hexakisphosphate 4-phosphohydrolase (EC 3.1.3.62, 3.1.3.26), encoded by NZ_CP042582_1_4198372_4200036 or NZ_CP042582_1_605637_607223.

D-myo-inositol (1,3,4)-trisphosphate biosynthesis
- H2O + Phytate => Phosphate + H+ + Inositol 1,2,3,5,6-pentakisphosphate in the cytosol. myo-inositol-hexakisphosphate 4-phosphohydrolase (EC 3.1.3.62, 3.1.3.26), encoded by NZ_CP042582_1_4198372_4200036 or NZ_CP042582_1_605637_607223.

tetrahydromethanopterin biosynthesis
- Dihydroneopterin => Glycolaldehyde + 6-hydroxymethyl dihydropterin in the cytosol. 2-amino-4-hydroxy-6-(D-erythro-1,2,3-trihydroxypropyl)-7,8-dihydropteridine glycolaldehyde-lyase (EC 4.1.2.25), no gene assigned.

6-hydroxymethyl-dihydropterin diphosphate biosynthesis II (Methanocaldococcus)
- Dihydroneopterin => Glycolaldehyde + 6-hydroxymethyl dihydropterin in the cytosol. 2-amino-4-hydroxy-6-(D-erythro-1,2,3-trihydroxypropyl)-7,8-dihydropteridine glycolaldehyde-lyase (EC 4.1.2.25), no gene assigned.

quercetin sulfate biosynthesis
- S-Adenosyl-L-methionine + Luteolin <=> H+ + S-Adenosyl-homocysteine + Chrysoeriol in the cytosol. S-Adenosyl-L-methionine:5,7,3',4'-tetrahydroxyflavone 3'-O-methyltransferase (EC 2.1.1.42), no gene assigned.

chrysoeriol biosynthesis
- S-Adenosyl-L-methionine + Luteolin <=> H+ + S-Adenosyl-homocysteine + Chrysoeriol in the cytosol. S-Adenosyl-L-methionine:5,7,3',4'-tetrahydroxyflavone 3'-O-methyltransferase (EC 2.1.1.42), no gene assigned.

phenylpropanoids methylation (ice plant)
- S-Adenosyl-L-methionine + Luteolin <=> H+ + S-Adenosyl-homocysteine + Chrysoeriol in the cytosol. S-Adenosyl-L-methionine:5,7,3',4'-tetrahydroxyflavone 3'-O-methyltransferase (EC 2.1.1.42), no gene assigned.

morphine biosynthesis
- NAD + Morphine <=> H+ + NADH + Morphinone in the cytosol. morphine:NAD+ 6-oxidoreductase (EC 1.1.1.218), encoded by NZ_CP042582_1_4682202_4681402.
- NADP + Morphine <=> H+ + NADPH + Morphinone in the cytosol. morphine:NAD(P)+ 6-oxidoreductase (EC 1.1.1.218), encoded by NZ_CP042582_1_4682202_4681402.

L-selenocysteine biosynthesis II (archaea and eukaryotes)
- H2O + ATP + Selenide <=> Phosphate + 2 H+ + AMP + Selenophosphate in the cytosol. ATP:selenide, water phosphotransferase (EC 2.7.9.3), encoded by NZ_CP042582_1_1670219_1669179.
- ATP + L-Serine + tRNA(Ser) <=> PPi + 2 H+ + AMP + L-Seryl-tRNA(Ser) in the cytosol. L-Serine:tRNA(Ser) ligase (AMP-forming) (EC 6.1.1.11), encoded by NZ_CP042582_1_2340080_2341345.

coumarin metabolism (to melilotic acid)
- H2O + Dihydrocoumarin => H+ + Melilotate in the cytosol. Dihydrocoumarin lactonohydrolase (EC 3.1.1.35), encoded by NZ_CP042582_1_1784963_1784160 or NZ_CP042582_1_3967425_3968243 or NZ_CP042582_1_4553330_4554145.

berberine biosynthesis
- O2 + (+)-Reticuline => H2O2 + (S)-Scoulerine in the cytosol. (S)-Reticuline:oxygen oxidoreductase (methylene-bridge-forming) (EC 1.21.3.3, 1.5.3.9), no gene assigned.

sanguinarine and macarpine biosynthesis
- O2 + (+)-Reticuline => H2O2 + (S)-Scoulerine in the cytosol. (S)-Reticuline:oxygen oxidoreductase (methylene-bridge-forming) (EC 1.21.3.3, 1.5.3.9), no gene assigned.

palmatine biosynthesis
- O2 + (+)-Reticuline => H2O2 + (S)-Scoulerine in the cytosol. (S)-Reticuline:oxygen oxidoreductase (methylene-bridge-forming) (EC 1.21.3.3, 1.5.3.9), no gene assigned.

dehydroscoulerine biosynthesis
- O2 + (+)-Reticuline => H2O2 + (S)-Scoulerine in the cytosol. (S)-Reticuline:oxygen oxidoreductase (methylene-bridge-forming) (EC 1.21.3.3, 1.5.3.9), no gene assigned.

noscapine biosynthesis
- O2 + (+)-Reticuline => H2O2 + (S)-Scoulerine in the cytosol. (S)-Reticuline:oxygen oxidoreductase (methylene-bridge-forming) (EC 1.21.3.3, 1.5.3.9), no gene assigned.

chelerythrine biosynthesis
- O2 + (+)-Reticuline => H2O2 + (S)-Scoulerine in the cytosol. (S)-Reticuline:oxygen oxidoreductase (methylene-bridge-forming) (EC 1.21.3.3, 1.5.3.9), no gene assigned.

coptisine biosynthesis
- O2 + (+)-Reticuline => H2O2 + (S)-Scoulerine in the cytosol. (S)-Reticuline:oxygen oxidoreductase (methylene-bridge-forming) (EC 1.21.3.3, 1.5.3.9), no gene assigned.

epiberberine biosynthesis
- O2 + (+)-Reticuline => H2O2 + (S)-Scoulerine in the cytosol. (S)-Reticuline:oxygen oxidoreductase (methylene-bridge-forming) (EC 1.21.3.3, 1.5.3.9), no gene assigned.

5-nitroanthranilate degradation
- Maleylpyruvate <=> 3-Fumarylpyruvate in the cytosol. 3-Maleylpyruvate cis-trans-isomerase (EC 5.2.1.4), no gene assigned.

4-nitrotoluene degradation II
- H2O + NAD + 2-Aminomuconate semialdehyde <=> 3 H+ + NADH + o-Aminomuconate in the cytosol. 2-Aminomuconate semialdehyde:NAD+ 6-oxidoreductase (EC 1.2.1.32), encoded by NZ_CP042582_1_1089414_1090823 or NZ_CP042582_1_1991488_1992942 or NZ_CP042582_1_2425901_2427379 or NZ_CP042582_1_2951513_2950020 or NZ_CP042582_1_2965617_2967074 or NZ_CP042582_1_3060313_3058838 or NZ_CP042582_1_3361467_3360052 or NZ_CP042582_1_4076537_4075089 or NZ_CP042582_1_4664108_4662582 or NZ_CP042582_1_5062143_5063585 or NZ_CP042582_1_5118402_5119871 or NZ_CP042582_1_5321976_5320555 or NZ_CP042582_1_5355854_5357299 or NZ_CP042582_1_714560_713142 or NZ_CP042582_1_722161_720719 or NZ_CP042582_1_957143_958567.
- H2O + NAD + 2-Hydroxy-5-methyl-cis,cis-muconic semialdehyde <=> 2 H+ + NADH + 2-Hydroxy-5-methyl-cis,cis-muconate in the cytosol. 2-hydroxy-5-methyl-cis,cis-muconic semialdehyde:NAD+ 6-oxidoreductase (EC 1.2.1.32), encoded by NZ_CP042582_1_1089414_1090823 or NZ_CP042582_1_1991488_1992942 or NZ_CP042582_1_2425901_2427379 or NZ_CP042582_1_2951513_2950020 or NZ_CP042582_1_2965617_2967074 or NZ_CP042582_1_3060313_3058838 or NZ_CP042582_1_3361467_3360052 or NZ_CP042582_1_4076537_4075089 or NZ_CP042582_1_4664108_4662582 or NZ_CP042582_1_5062143_5063585 or NZ_CP042582_1_5118402_5119871 or NZ_CP042582_1_5321976_5320555 or NZ_CP042582_1_5355854_5357299 or NZ_CP042582_1_714560_713142 or NZ_CP042582_1_722161_720719 or NZ_CP042582_1_957143_958567.

4-chloronitrobenzene degradation
- H2O + NAD + 2-Aminomuconate semialdehyde <=> 3 H+ + NADH + o-Aminomuconate in the cytosol. 2-Aminomuconate semialdehyde:NAD+ 6-oxidoreductase (EC 1.2.1.32), encoded by NZ_CP042582_1_1089414_1090823 or NZ_CP042582_1_1991488_1992942 or NZ_CP042582_1_2425901_2427379 or NZ_CP042582_1_2951513_2950020 or NZ_CP042582_1_2965617_2967074 or NZ_CP042582_1_3060313_3058838 or NZ_CP042582_1_3361467_3360052 or NZ_CP042582_1_4076537_4075089 or NZ_CP042582_1_4664108_4662582 or NZ_CP042582_1_5062143_5063585 or NZ_CP042582_1_5118402_5119871 or NZ_CP042582_1_5321976_5320555 or NZ_CP042582_1_5355854_5357299 or NZ_CP042582_1_714560_713142 or NZ_CP042582_1_722161_720719 or NZ_CP042582_1_957143_958567.
- H2O + NAD + 2-Hydroxy-5-methyl-cis,cis-muconic semialdehyde <=> 2 H+ + NADH + 2-Hydroxy-5-methyl-cis,cis-muconate in the cytosol. 2-hydroxy-5-methyl-cis,cis-muconic semialdehyde:NAD+ 6-oxidoreductase (EC 1.2.1.32), encoded by NZ_CP042582_1_1089414_1090823 or NZ_CP042582_1_1991488_1992942 or NZ_CP042582_1_2425901_2427379 or NZ_CP042582_1_2951513_2950020 or NZ_CP042582_1_2965617_2967074 or NZ_CP042582_1_3060313_3058838 or NZ_CP042582_1_3361467_3360052 or NZ_CP042582_1_4076537_4075089 or NZ_CP042582_1_4664108_4662582 or NZ_CP042582_1_5062143_5063585 or NZ_CP042582_1_5118402_5119871 or NZ_CP042582_1_5321976_5320555 or NZ_CP042582_1_5355854_5357299 or NZ_CP042582_1_714560_713142 or NZ_CP042582_1_722161_720719 or NZ_CP042582_1_957143_958567.

2-amino-3-carboxymuconate semialdehyde degradation to glutaryl-CoA
- H2O + NAD + 2-Aminomuconate semialdehyde <=> 3 H+ + NADH + o-Aminomuconate in the cytosol. 2-Aminomuconate semialdehyde:NAD+ 6-oxidoreductase (EC 1.2.1.32), encoded by NZ_CP042582_1_1089414_1090823 or NZ_CP042582_1_1991488_1992942 or NZ_CP042582_1_2425901_2427379 or NZ_CP042582_1_2951513_2950020 or NZ_CP042582_1_2965617_2967074 or NZ_CP042582_1_3060313_3058838 or NZ_CP042582_1_3361467_3360052 or NZ_CP042582_1_4076537_4075089 or NZ_CP042582_1_4664108_4662582 or NZ_CP042582_1_5062143_5063585 or NZ_CP042582_1_5118402_5119871 or NZ_CP042582_1_5321976_5320555 or NZ_CP042582_1_5355854_5357299 or NZ_CP042582_1_714560_713142 or NZ_CP042582_1_722161_720719 or NZ_CP042582_1_957143_958567.
- H2O + NAD + 2-Hydroxy-5-methyl-cis,cis-muconic semialdehyde <=> 2 H+ + NADH + 2-Hydroxy-5-methyl-cis,cis-muconate in the cytosol. 2-hydroxy-5-methyl-cis,cis-muconic semialdehyde:NAD+ 6-oxidoreductase (EC 1.2.1.32), encoded by NZ_CP042582_1_1089414_1090823 or NZ_CP042582_1_1991488_1992942 or NZ_CP042582_1_2425901_2427379 or NZ_CP042582_1_2951513_2950020 or NZ_CP042582_1_2965617_2967074 or NZ_CP042582_1_3060313_3058838 or NZ_CP042582_1_3361467_3360052 or NZ_CP042582_1_4076537_4075089 or NZ_CP042582_1_4664108_4662582 or NZ_CP042582_1_5062143_5063585 or NZ_CP042582_1_5118402_5119871 or NZ_CP042582_1_5321976_5320555 or NZ_CP042582_1_5355854_5357299 or NZ_CP042582_1_714560_713142 or NZ_CP042582_1_722161_720719 or NZ_CP042582_1_957143_958567.

2-amino-3-carboxymuconate semialdehyde degradation to 2-hydroxypentadienoate
- H2O + NAD + 2-Aminomuconate semialdehyde <=> 3 H+ + NADH + o-Aminomuconate in the cytosol. 2-Aminomuconate semialdehyde:NAD+ 6-oxidoreductase (EC 1.2.1.32), encoded by NZ_CP042582_1_1089414_1090823 or NZ_CP042582_1_1991488_1992942 or NZ_CP042582_1_2425901_2427379 or NZ_CP042582_1_2951513_2950020 or NZ_CP042582_1_2965617_2967074 or NZ_CP042582_1_3060313_3058838 or NZ_CP042582_1_3361467_3360052 or NZ_CP042582_1_4076537_4075089 or NZ_CP042582_1_4664108_4662582 or NZ_CP042582_1_5062143_5063585 or NZ_CP042582_1_5118402_5119871 or NZ_CP042582_1_5321976_5320555 or NZ_CP042582_1_5355854_5357299 or NZ_CP042582_1_714560_713142 or NZ_CP042582_1_722161_720719 or NZ_CP042582_1_957143_958567.
- H2O + NAD + 2-Hydroxy-5-methyl-cis,cis-muconic semialdehyde <=> 2 H+ + NADH + 2-Hydroxy-5-methyl-cis,cis-muconate in the cytosol. 2-hydroxy-5-methyl-cis,cis-muconic semialdehyde:NAD+ 6-oxidoreductase (EC 1.2.1.32), encoded by NZ_CP042582_1_1089414_1090823 or NZ_CP042582_1_1991488_1992942 or NZ_CP042582_1_2425901_2427379 or NZ_CP042582_1_2951513_2950020 or NZ_CP042582_1_2965617_2967074 or NZ_CP042582_1_3060313_3058838 or NZ_CP042582_1_3361467_3360052 or NZ_CP042582_1_4076537_4075089 or NZ_CP042582_1_4664108_4662582 or NZ_CP042582_1_5062143_5063585 or NZ_CP042582_1_5118402_5119871 or NZ_CP042582_1_5321976_5320555 or NZ_CP042582_1_5355854_5357299 or NZ_CP042582_1_714560_713142 or NZ_CP042582_1_722161_720719 or NZ_CP042582_1_957143_958567.

2-aminophenol degradation
- H2O + NAD + 2-Aminomuconate semialdehyde <=> 3 H+ + NADH + o-Aminomuconate in the cytosol. 2-Aminomuconate semialdehyde:NAD+ 6-oxidoreductase (EC 1.2.1.32), encoded by NZ_CP042582_1_1089414_1090823 or NZ_CP042582_1_1991488_1992942 or NZ_CP042582_1_2425901_2427379 or NZ_CP042582_1_2951513_2950020 or NZ_CP042582_1_2965617_2967074 or NZ_CP042582_1_3060313_3058838 or NZ_CP042582_1_3361467_3360052 or NZ_CP042582_1_4076537_4075089 or NZ_CP042582_1_4664108_4662582 or NZ_CP042582_1_5062143_5063585 or NZ_CP042582_1_5118402_5119871 or NZ_CP042582_1_5321976_5320555 or NZ_CP042582_1_5355854_5357299 or NZ_CP042582_1_714560_713142 or NZ_CP042582_1_722161_720719 or NZ_CP042582_1_957143_958567.
- H2O + NAD + 2-Hydroxy-5-methyl-cis,cis-muconic semialdehyde <=> 2 H+ + NADH + 2-Hydroxy-5-methyl-cis,cis-muconate in the cytosol. 2-hydroxy-5-methyl-cis,cis-muconic semialdehyde:NAD+ 6-oxidoreductase (EC 1.2.1.32), encoded by NZ_CP042582_1_1089414_1090823 or NZ_CP042582_1_1991488_1992942 or NZ_CP042582_1_2425901_2427379 or NZ_CP042582_1_2951513_2950020 or NZ_CP042582_1_2965617_2967074 or NZ_CP042582_1_3060313_3058838 or NZ_CP042582_1_3361467_3360052 or NZ_CP042582_1_4076537_4075089 or NZ_CP042582_1_4664108_4662582 or NZ_CP042582_1_5062143_5063585 or NZ_CP042582_1_5118402_5119871 or NZ_CP042582_1_5321976_5320555 or NZ_CP042582_1_5355854_5357299 or NZ_CP042582_1_714560_713142 or NZ_CP042582_1_722161_720719 or NZ_CP042582_1_957143_958567.

limonene degradation III (to perillate)
- NAD + Perillyl alcohol <=> H+ + NADH + Perillaldehyde in the cytosol. Perillyl-alcohol:NAD+ oxidoreductase (EC 1.1.1.144), no gene assigned.

mimosine biosynthesis
- O-Acetyl-L-serine + 3,4-Dihydroxypyridine <=> 2 H+ + Acetate + 3-(3,4-Dihydroxypyridin-1-yl)-L-alanine in the cytosol. O3-Acetyl-L-serine acetate-lyase (adding 3,4-dihydroxypyridin-1-yl) (EC 2.5.1.52), no gene assigned.

adenosylcobalamin biosynthesis from adenosylcobinamide-GDP I
- Nicotinate ribonucleotide + Dimethylbenzimidazole <=> H+ + Niacin + alpha-Ribazole 5'-phosphate in the cytosol. Nicotinate-nucleotide:dimethylbenzimidazole phospho-D-ribosyltransferase (EC 2.4.2.21), encoded by NZ_CP042582_1_35917_36822.
- Nicotinate ribonucleotide + 5-hydroxybenzimidazole => H+ + Niacin + N1-(5-Phospho-alpha-D-ribosyl)-5-hydroxybenzimidazole in the cytosol. Nicotinate-nucleotide 5-hydroxybenzimidazole phosphoribosyltransferase (EC 2.4.2.21), encoded by NZ_CP042582_1_35917_36822.

adeninyl adenosylcobamide biosynthesis from adenosylcobinamide-GDP
- Nicotinate ribonucleotide + Dimethylbenzimidazole <=> H+ + Niacin + alpha-Ribazole 5'-phosphate in the cytosol. Nicotinate-nucleotide:dimethylbenzimidazole phospho-D-ribosyltransferase (EC 2.4.2.21), encoded by NZ_CP042582_1_35917_36822.
- Nicotinate ribonucleotide + 5-hydroxybenzimidazole => H+ + Niacin + N1-(5-Phospho-alpha-D-ribosyl)-5-hydroxybenzimidazole in the cytosol. Nicotinate-nucleotide 5-hydroxybenzimidazole phosphoribosyltransferase (EC 2.4.2.21), encoded by NZ_CP042582_1_35917_36822.

2-methyladeninyl adenosylcobamide biosynthesis from adenosylcobinamide-GDP
- Nicotinate ribonucleotide + Dimethylbenzimidazole <=> H+ + Niacin + alpha-Ribazole 5'-phosphate in the cytosol. Nicotinate-nucleotide:dimethylbenzimidazole phospho-D-ribosyltransferase (EC 2.4.2.21), encoded by NZ_CP042582_1_35917_36822.
- Nicotinate ribonucleotide + 5-hydroxybenzimidazole => H+ + Niacin + N1-(5-Phospho-alpha-D-ribosyl)-5-hydroxybenzimidazole in the cytosol. Nicotinate-nucleotide 5-hydroxybenzimidazole phosphoribosyltransferase (EC 2.4.2.21), encoded by NZ_CP042582_1_35917_36822.

5-methoxy-6-methylbenzimidazolyl adenosylcobamide biosynthesis from adenosylcobinamide-GDP
- Nicotinate ribonucleotide + Dimethylbenzimidazole <=> H+ + Niacin + alpha-Ribazole 5'-phosphate in the cytosol. Nicotinate-nucleotide:dimethylbenzimidazole phospho-D-ribosyltransferase (EC 2.4.2.21), encoded by NZ_CP042582_1_35917_36822.
- Nicotinate ribonucleotide + 5-hydroxybenzimidazole => H+ + Niacin + N1-(5-Phospho-alpha-D-ribosyl)-5-hydroxybenzimidazole in the cytosol. Nicotinate-nucleotide 5-hydroxybenzimidazole phosphoribosyltransferase (EC 2.4.2.21), encoded by NZ_CP042582_1_35917_36822.

5-methoxybenzimidazolyl adenosylcobamide biosynthesis from adenosylcobinamide-GDP
- Nicotinate ribonucleotide + Dimethylbenzimidazole <=> H+ + Niacin + alpha-Ribazole 5'-phosphate in the cytosol. Nicotinate-nucleotide:dimethylbenzimidazole phospho-D-ribosyltransferase (EC 2.4.2.21), encoded by NZ_CP042582_1_35917_36822.
- Nicotinate ribonucleotide + 5-hydroxybenzimidazole => H+ + Niacin + N1-(5-Phospho-alpha-D-ribosyl)-5-hydroxybenzimidazole in the cytosol. Nicotinate-nucleotide 5-hydroxybenzimidazole phosphoribosyltransferase (EC 2.4.2.21), encoded by NZ_CP042582_1_35917_36822.

5-methylbenzimidazolyl adenosylcobamide biosynthesis from adenosylcobinamide-GDP
- Nicotinate ribonucleotide + Dimethylbenzimidazole <=> H+ + Niacin + alpha-Ribazole 5'-phosphate in the cytosol. Nicotinate-nucleotide:dimethylbenzimidazole phospho-D-ribosyltransferase (EC 2.4.2.21), encoded by NZ_CP042582_1_35917_36822.
- Nicotinate ribonucleotide + 5-hydroxybenzimidazole => H+ + Niacin + N1-(5-Phospho-alpha-D-ribosyl)-5-hydroxybenzimidazole in the cytosol. Nicotinate-nucleotide 5-hydroxybenzimidazole phosphoribosyltransferase (EC 2.4.2.21), encoded by NZ_CP042582_1_35917_36822.

5-hydroxybenzimidazolyl adenosylcobamide biosynthesis from adenosylcobinamide-GDP
- Nicotinate ribonucleotide + Dimethylbenzimidazole <=> H+ + Niacin + alpha-Ribazole 5'-phosphate in the cytosol. Nicotinate-nucleotide:dimethylbenzimidazole phospho-D-ribosyltransferase (EC 2.4.2.21), encoded by NZ_CP042582_1_35917_36822.
- Nicotinate ribonucleotide + 5-hydroxybenzimidazole => H+ + Niacin + N1-(5-Phospho-alpha-D-ribosyl)-5-hydroxybenzimidazole in the cytosol. Nicotinate-nucleotide 5-hydroxybenzimidazole phosphoribosyltransferase (EC 2.4.2.21), encoded by NZ_CP042582_1_35917_36822.

benzimidazolyl adenosylcobamide biosynthesis from adenosylcobinamide-GDP
- Nicotinate ribonucleotide + Dimethylbenzimidazole <=> H+ + Niacin + alpha-Ribazole 5'-phosphate in the cytosol. Nicotinate-nucleotide:dimethylbenzimidazole phospho-D-ribosyltransferase (EC 2.4.2.21), encoded by NZ_CP042582_1_35917_36822.
- Nicotinate ribonucleotide + 5-hydroxybenzimidazole => H+ + Niacin + N1-(5-Phospho-alpha-D-ribosyl)-5-hydroxybenzimidazole in the cytosol. Nicotinate-nucleotide 5-hydroxybenzimidazole phosphoribosyltransferase (EC 2.4.2.21), encoded by NZ_CP042582_1_35917_36822.

2-aminoethylphosphonate degradation II
- Pyruvate + Ciliatine <=> L-Alanine + Phosphonoacetaldehyde in the cytosol. (2-Aminoethyl)phosphonate:pyruvate aminotransferase (EC 2.6.1.37), encoded by NZ_CP042582_1_1791478_1792596.

2-aminoethylphosphonate biosynthesis
- Pyruvate + Ciliatine <=> L-Alanine + Phosphonoacetaldehyde in the cytosol. (2-Aminoethyl)phosphonate:pyruvate aminotransferase (EC 2.6.1.37), encoded by NZ_CP042582_1_1791478_1792596.

L-arginine degradation II (AST pathway)
- 2-Oxoglutarate + N2-Succinyl-L-ornithine <=> L-Glutamate + N-Succinyl-L-glutamate 5-semialdehyde in the cytosol. N2-succinyl-L-ornithine:2-oxoglutarate 5-aminotransferase (EC 2.6.1.81), encoded by NZ_CP042582_1_681315_682445.
- H2O + NAD + N-Succinyl-L-glutamate 5-semialdehyde <=> 2 H+ + NADH + N-Succinyl-L-glutamate in the cytosol. N-succinyl-L-glutamate 5-semialdehyde:NAD+ oxidoreductase (EC 1.2.1.71), encoded by NZ_CP042582_1_3060313_3058838.

S-methyl-5-thio-alpha-D-ribose 1-phosphate degradation I
- methylthioribose-1-phosphate <=> methylthioribulose-1-phosphate in the cytosol. 5-Methylthio-5-deoxy-D-ribose-1-phosphate ketol-isomerase (EC 5.3.1.23), no gene assigned.
- 5-Deoxyribose-1-phosphate <=> 5-deoxy-D-ribulose-1-phosphate-c0 in the cytosol. S-methyl-5-thioribose-1-phosphate isomerase (EC 5.3.1.23), no gene assigned.

ergosterol biosynthesis I
- S-Adenosyl-L-methionine + Zymosterol => H+ + S-Adenosyl-homocysteine + Fecosterol in the cytosol. S-Adenosyl-L-methionine:zymosterol C-methyltransferase (EC 2.1.1.41), encoded by NZ_CP042582_1_3502748_3503923.
- S-Adenosyl-L-methionine + Cycloartenol => H+ + S-Adenosyl-homocysteine + 24-Methylenecycloartanol in the cytosol. rxn07312 (EC 2.1.1.41), encoded by NZ_CP042582_1_3502748_3503923.

24-epi-campesterol, fucosterol, and clionasterol biosynthesis (diatoms)
- S-Adenosyl-L-methionine + Zymosterol => H+ + S-Adenosyl-homocysteine + Fecosterol in the cytosol. S-Adenosyl-L-methionine:zymosterol C-methyltransferase (EC 2.1.1.41), encoded by NZ_CP042582_1_3502748_3503923.
- S-Adenosyl-L-methionine + Cycloartenol => H+ + S-Adenosyl-homocysteine + 24-Methylenecycloartanol in the cytosol. rxn07312 (EC 2.1.1.41), encoded by NZ_CP042582_1_3502748_3503923.

CMP-N-acetylneuraminate biosynthesis I (eukaryotes)
- H2O + H+ + Phosphoenolpyruvate + N-Acetylmannosamine 6-phosphate => Phosphate + N-Acetylneuraminate 9-phosphate in the cytosol. phosphoenolpyruvate:N-acetyl-D-mannosamine-6-phosphate C-(1-carboxyvinyl)transferase (phosphate-hydrolysing, 2-carboxy-2-oxoethyl-forming) (EC 2.5.1.56, 4.1.3.19), encoded by NZ_CP042582_1_489164_490813.